stachyose degradation

Organism: Solanum melongena
Source: EggplantCyc enzyme list, placed on PMN pathways by enzyme name (computationally predicted pathway/genome database)

Identifier: PWY-6527
Pathway class: Sugar Degradation
Evidence in the reference record: computational

Summary (from the reference record of this pathway):
Translocation of raffinose and stachyose is pronounced in members of the Cucurbitaceae family. One of the photosynthetic products in Cucurbitaceae is translocated as raffinose and stachyose [PMID 12943544]. Galactose metabolism in fruits is poorly understood as compared to sucrose metabolism, Cucurbitaceae plants are excellent models to elucidate the various pathways of galactose metabolism, particularly those involved in fruit ripening [PMID 16829585]. This pathway describes the degradation of stachyose and raffinose and recruitment of α-D-galactose into the fruit sink where a series of enzymes phosphorylate them. Free galactose is not present in the sink tissues. The raffinose and stachyose oligosaccharides are first subjected to α-galactosidase activity, which release free galactose into the sink tissue. The pathway begins by the hydrolytic removal of α-D-galactose and is translocated into the fruit sink [PMID 16662141].

Reactions in order:
1. stachyose + H2O => raffinose + α-D-galactopyranose (EC 3.2.1.22; RXN-11501)
   no enzyme is linked to this step in the database
2. raffinose + H2O => α-D-galactopyranose + sucrose (EC 3.2.1; RXN-11502)
   no enzyme is linked to this step in the database
3. α-D-galactopyranose + ATP => H+ + α-D-galactose 1-phosphate + ADP (EC 2.7.1.6; GALACTOKIN-RXN)
   enzyme: galactokinase, encoded by SME2.5_00321.1_G00017.1, SME2.5_05029.1_G00002.1, SME2.5_10932.1_G00001.1
   follows step 4
4. H+ + α-D-galactose 1-phosphate + UTP => UDP-α-D-galactose + diphosphate (EC 2.7.7.10, 2.7.7.64; UTPHEXPURIDYLYLTRANS-RXN)
   no enzyme is linked to this step in the database
   follows step 5
5. UDP-α-D-galactose <=> UDP-α-D-glucose (EC 5.1.3.2; UDPGLUCEPIM-RXN)
   enzyme: UDP-glucose 4-epimerase, encoded by SME2.5_17573.1_G00001.1, SME2.5_05029.1_G00002.1, SME2.5_05316.1_G00003.1, SME2.5_08894.1_G00004.1, SME2.5_10932.1_G00001.1
6. UDP-α-D-glucose + α-D-galactose 1-phosphate => UDP-α-D-galactose + α-D-glucopyranose 1-phosphate (EC 2.7.7.12; GALACTURIDYLYLTRANS-RXN)
   enzyme: UDP-glucose:alpha-D-galactose-1-phosphate uridylyltransferase, encoded by SME2.5_07212.1_G00002.1
   follows step 3
7. α-D-glucopyranose 1-phosphate + UTP + H+ <=> UDP-α-D-glucose + diphosphate (EC 2.7.7.64, 2.7.7.9; GLUC1PURIDYLTRANS-RXN)
   no enzyme is linked to this step in the database
   follows step 5, 3

Genes (7): SME2.5_00321.1_G00017.1, SME2.5_05029.1_G00002.1, SME2.5_10932.1_G00001.1, SME2.5_17573.1_G00001.1, SME2.5_05316.1_G00003.1, SME2.5_08894.1_G00004.1, SME2.5_07212.1_G00002.1
